Pathway: Glycerophospholipid metabolism - Neisseria dumasiana
KEGG pathway ndu00564
Organism: Neisseria dumasiana (Prokaryotes > Bacteria > Betaproteobacteria > Neisseria)
The steps and any description are KEGG's general ones. This genome's genes are matched to them by orthology.
Class: Metabolism > Lipid metabolism

## Phosphatidylethanolamine (PE) biosynthesis, PA => PS => PE (module M00093, complete in this genome)
1) Phosphatidate => CDP-diacylglycerol. CTP + Phosphatidate <=> Diphosphate + CDP-diacylglycerol (R01799, EC 2.7.7.41). Catalysed by phosphatidate cytidylyltransferase: LVJ88_00925.
2) CDP-diacylglycerol => Phosphatidylserine. CDP-diacylglycerol + L-Serine <=> CMP + Phosphatidylserine (R01800, EC 2.7.8.8). Catalysed by CDP-diacylglycerol---serine O-phosphatidyltransferase: pssA (LVJ88_03250).
3) Phosphatidylserine => Phosphatidylethanolamine. Phosphatidylserine <=> Phosphatidylethanolamine + CO2 (R02055, EC 4.1.1.65). Catalysed by phosphatidylserine decarboxylase: LVJ88_03385.

## Further reactions
1,2-Diacyl-sn-glycerol => Phosphatidate. ATP + 1,2-Diacyl-sn-glycerol <=> ADP + Phosphatidate (R02240, EC 2.7.1.107). Catalysed by diacylglycerol kinase (ATP): LVJ88_03490, LVJ88_03495.
Phosphatidylcholine => 1-Acyl-sn-glycero-3-phosphocholine. Phosphatidylcholine + H2O <=> 1-Acyl-sn-glycero-3-phosphocholine + Fatty acid (R01315, EC 3.1.1.4). Catalysed by phospholipase A1/A2: LVJ88_09385.
Phosphatidylcholine => 2-Acyl-sn-glycero-3-phosphocholine. Phosphatidylcholine + H2O <=> 2-Acyl-sn-glycero-3-phosphocholine + Fatty acid (R01316, EC 3.1.1.32). Catalysed by phospholipase A1/A2: LVJ88_09385.
sn-Glycerol 3-phosphate <=> Glycerone phosphate. sn-Glycerol 3-phosphate + NAD+ <=> Glycerone phosphate + NADH + H+ (R00842, EC 1.1.1.94). Catalysed by glycerol-3-phosphate dehydrogenase (NAD(P)+): LVJ88_10465.
1-Acyl-sn-glycerol 3-phosphate => Phosphatidate. Phosphatidate + CoA <=> 1-Acyl-sn-glycerol 3-phosphate + Acyl-CoA (R02241, EC 2.3.1.51). Catalysed by 1-acyl-sn-glycerol-3-phosphate acyltransferase: LVJ88_02960, LVJ88_06180, LVJ88_08410.
sn-Glycerol 3-phosphate <=> Glycerone phosphate. sn-Glycerol 3-phosphate + NADP+ <=> Glycerone phosphate + NADPH + H+ (R00844, EC 1.1.1.94). Catalysed by glycerol-3-phosphate dehydrogenase (NAD(P)+): LVJ88_10465.
sn-Glycerol 3-phosphate <=> Glycerone phosphate. sn-Glycerol 3-phosphate + FAD <=> Glycerone phosphate + FADH2 (R00848, EC 1.1.5.3). Catalysed by glycerol-3-phosphate dehydrogenase: LVJ88_11210.
sn-Glycerol 3-phosphate => 1-Acyl-sn-glycerol 3-phosphate. Acyl phosphate + sn-Glycerol 3-phosphate <=> 1-Acyl-sn-glycerol 3-phosphate + Orthophosphate (R12241, EC 2.3.1.275). Catalysed by acyl phosphate:glycerol-3-phosphate acyltransferase: plsY (LVJ88_08935).
Phosphatidylserine => 2-Acyl-sn-glycero-3-phosphoserine. Phosphatidylserine + H2O <=> 2-Acyl-sn-glycero-3-phosphoserine + Fatty acid (R04034, EC 3.1.1.32). Catalysed by phospholipase A1/A2: LVJ88_09385.
Phosphatidylethanolamine => 1-Acyl-sn-glycero-3-phosphoethanolamine. Phosphatidylethanolamine + H2O <=> 1-Acyl-sn-glycero-3-phosphoethanolamine + Fatty acid (R02053, EC 3.1.1.4). Catalysed by phospholipase A1/A2: LVJ88_09385.
Phosphatidylethanolamine => 2-Acyl-sn-glycero-3-phosphoethanolamine. Phosphatidylethanolamine + H2O <=> 2-Acyl-sn-glycero-3-phosphoethanolamine + Fatty acid (R02054, EC 3.1.1.32). Catalysed by phospholipase A1/A2: LVJ88_09385.
CDP-diacylglycerol => Phosphatidylglycerophosphate. CDP-diacylglycerol + sn-Glycerol 3-phosphate <=> CMP + Phosphatidylglycerophosphate (R01801, EC 2.7.8.5). Catalysed by CDP-diacylglycerol---glycerol-3-phosphate 3-phosphatidyltransferase: pgsA (LVJ88_09365).
Phosphatidylglycerophosphate => Phosphatidylglycerol. Phosphatidylglycerophosphate + H2O <=> Phosphatidylglycerol + Orthophosphate (R02029, EC 3.1.3.27). Catalysed by phosphatidylglycerophosphatase A: LVJ88_10510.
Phosphatidylglycerol => Cardiolipin. 2 Phosphatidylglycerol <=> Cardiolipin + Glycerol (R07390, EC 2.7.8.-). Catalysed by cardiolipin synthase A/B: cls (LVJ88_04440).
Phosphatidylglycerol => Cardiolipin. Phosphatidylglycerol + Phosphatidylethanolamine <=> Cardiolipin + Ethanolamine (R11062, EC 2.7.8.-). Catalysed by cardiolipin synthase C: LVJ88_06305.

## Modules complete in this genome
Phosphatidylethanolamine (PE) biosynthesis, PA => PS => PE (M00093)
